Peptidoglycan recycling in Cohnella lubricantis

Class: Cell wall biogenesis. Proteins placed by automatic annotation (unreviewed entries).

Member: anhydro-N-acetylmuramic acid kinase (EC 2.7.1.170). Genes: anmK (H4Q31_15525, A0A841THH7)
  1,6-anhydro-N-acetyl-beta-muramate + ATP + H2O = N-acetyl-D-muramate 6-phosphate + ADP + H(+) [RHEA:24952]
